Organism: Arabidopsis thaliana
Source: MapMan bin assignment (MapMan store resource 532)

Genes assigned to this bin (1):
- AT5G04500 (glycosyltransferase family protein 47)

MapMan bin: Lipid metabolism > sphingolipid metabolism > complex sphingolipid biosynthesis > glycosylinositol phosphorylceramide (GIPC) biosynthesis > GIPC N-acetylglucosamine transferase (GINT1)
Identifier: 5.4.3.3.4
Parent bin: Lipid metabolism > sphingolipid metabolism > complex sphingolipid biosynthesis > glycosylinositol phosphorylceramide (GIPC) biosynthesis
